Organism: Lolium perenne
Source: MapMan bin assignment (PLAZA 5.0)

Basal transcription factor (6):
V3.Lp_chr1_0G19490, V3.Lp_chr1_0G19606, V3.Lp_chr4_0G100, V3.Lp_chr4_0G16284, V3.Lp_chr4_0G18908, V3.Lp_chr7_0.1G6874

Transcription factor (73):
V3.Lp_chr1_0G8510, V3.Lp_chr6_0G616, V3.Lp_chr4_0G26144, V3.Lp_chr6_0G16066, V3.Lp_chr3_0G23422, V3.Lp_chr6_0G19004, V3.Lp_chr6_0G19074, V3.Lp_chr6_0G5096, V3.Lp_chr2_0G22420, V3.Lp_chr7_0.1G2250, V3.Lp_chr4_0G9614, V3.Lp_chr3_0G3434, V3.Lp_chr1_0G13390, V3.Lp_chr4_0G12054, V3.Lp_chr7_0.1G7598, V3.Lp_chr6_0G18998, V3.Lp_chr6_0G5850, V3.Lp_chr6_0G17884, V3.Lp_chr6_0G612, V3.Lp_chr3_0G22172, V3.Lp_chr6_0G1036, V3.Lp_chr6_0G1398, V3.Lp_chr1_0G12862, V3.Lp_chr4_0G18516, V3.Lp_chr6_0G5934,
V3.Lp_chr6_0G16084, V3.Lp_chr1_0G12826, V3.Lp_chr1_0G4614, V3.Lp_chr1_0G13308, V3.Lp_chr7_0.1G2270, V3.Lp_chr1_0G12774, V3.Lp_chr6_0G5858, V3.Lp_chr5_0G5628, V3.Lp_chr6_0G16068, V3.Lp_chr6_0G3442, V3.Lp_chr7_0.1G2248, V3.Lp_chr1_0G8518, V3.Lp_chr7_0.1G802, V3.Lp_chr4_0G20308, V3.Lp_chr6_0G5090, V3.Lp_chr4_0G8602, V3.Lp_chr7_0.1G4430, V3.Lp_chr6_0G618, V3.Lp_chr6_0G19008, V3.Lp_chr7_0.1G2256, V3.Lp_chr2_0G6034, V3.Lp_chr7_0.1G2268, V3.Lp_chr1_0G12830, V3.Lp_chr4_0G12068, V3.Lp_chr2_0G16390,
V3.Lp_chr6_0G4816, V3.Lp_chr1_0G12860, V3.Lp_chr6_0G16074, V3.Lp_chr6_0G610, V3.Lp_chr7_0.1G2266, V3.Lp_chr2_0G8504, V3.Lp_chr4_0G17562, V3.Lp_chr7_0.1G2246, V3.Lp_chr6_0G11168, V3.Lp_chr2_0G16446, V3.Lp_chr1_0G13384, V3.Lp_chr4_0G1758, V3.Lp_chr7_0.1G3200, V3.Lp_chr1_0G14606, V3.Lp_chr3_0G23418, V3.Lp_scaffold_3862G2, V3.Lp_chr1_0G4612, V3.Lp_chr1_0G12818, V3.Lp_chr6_0G622, V3.Lp_chr7_0.1G11960, V3.Lp_chr6_0G19000, V3.Lp_chr7_0.1G3872, V3.Lp_chr7_0.1G3684

MapMan bin: RNA biosynthesis > organelle machinery > transcriptional regulation
Identifier: 15.6.2
Parent bin: RNA biosynthesis > organelle machinery
Child terms with annotated genes: RNA biosynthesis > organelle machinery > transcriptional regulation > basal transcription factor (Sigma) (6); RNA biosynthesis > organelle machinery > transcriptional regulation > transcription factor (mTERF) (73)
